Organism: Panthera leo. Proteins placed by automatic annotation (unreviewed entries).

Sub-pathway: dimethylallyl diphosphate from isopentenyl diphosphate
Step 1 of 1: isopentenyl-diphosphate Delta-isomerase (EC 5.3.3.2). Genes: IDI1 (A0A8C9D2S0)
  isopentenyl diphosphate = dimethylallyl diphosphate [RHEA:23284]

Pathway: dimethylallyl diphosphate biosynthesis (isoprenoid biosynthesis) in Panthera leo.
